MapMan bin: Cell cycle organisation > cytokinesis > endoplasmic reticulum (ER) reorganisation > ER tubulae formation factor (RHD3/RL)
Species: Glycine max
Database: MapMan bin assignment (PLAZA 5.0)
Identifier: 13.4.5.2
Parent bin: Cell cycle organisation > cytokinesis > endoplasmic reticulum (ER) reorganisation

Genes assigned to this bin (6):
LOC100777656 LOC100775861 LOC100780006 LOC100800151 LOC100797516 LOC100791046
